MapMan bin: Enzyme classification > EC_4 lyases > EC_4.3 carbon-nitrogen lyase
Species: Selaginella moellendorffii
Database: MapMan bin assignment (PLAZA 5.0)
Identifier: 50.4.3
Parent bin: Enzyme classification > EC_4 lyases

Genes assigned to this bin (8):
SMO203G0135, SMO134G0093, SMO136G0007, SMO347G0555, SMO116G0030, SMO203G0243, SMO331G0027, SMO203G0174
